L-lysine biosynthesis via DAP pathway in Oharaeibacter diazotrophicus

Class: Amino-acid biosynthesis. Proteins placed by automatic annotation (unreviewed entries).

Sub-pathway: (S)-tetrahydrodipicolinate from L-aspartate
Step 1 of 4: aspartate kinase (EC 2.7.2.4). Genes: EDD54_4579 (A0A4R6R5X4)
  L-aspartate + ATP = 4-phospho-L-aspartate + ADP [RHEA:23776]
Step 2 of 4: aspartate-semialdehyde dehydrogenase (EC 1.2.1.11). Genes: asd (EDD54_2057, A0A4R6RFT5)
  L-aspartate 4-semialdehyde + phosphate + NADP(+) = 4-phospho-L-aspartate + NADPH + H(+) [RHEA:24284]
Step 3 of 4: 4-hydroxy-tetrahydrodipicolinate synthase (EC 4.3.3.7). Genes: dapA (EDD54_0628, A0A4R6RLA6)
  L-aspartate 4-semialdehyde + pyruvate = (2S,4S)-4-hydroxy-2,3,4,5-tetrahydrodipicolinate + H2O + H(+) [RHEA:34171]
Step 4 of 4: 4-hydroxy-tetrahydrodipicolinate reductase (EC 1.17.1.8). Genes: dapB (EDD54_1846, A0A4R6RF66)
  (S)-2,3,4,5-tetrahydrodipicolinate + NAD(+) + H2O = (2S,4S)-4-hydroxy-2,3,4,5-tetrahydrodipicolinate + NADH + H(+) [RHEA:35323]
  (S)-2,3,4,5-tetrahydrodipicolinate + NADP(+) + H2O = (2S,4S)-4-hydroxy-2,3,4,5-tetrahydrodipicolinate + NADPH + H(+) [RHEA:35331]

Sub-pathway: LL-2,6-diaminopimelate from (S)-tetrahydrodipicolinate (succinylase route)
Step 1 of 3: 2,3,4,5-tetrahydropyridine-2,6-dicarboxylate N-succinyltransferase (EC 2.3.1.117). Genes: dapD (EDD54_2025, A0A4R6RH75)
  (S)-2,3,4,5-tetrahydrodipicolinate + succinyl-CoA + H2O = (S)-2-succinylamino-6-oxoheptanedioate + CoA [RHEA:17325]
Step 3 of 3: succinyl-diaminopimelate desuccinylase (EC 3.5.1.18). Genes: EDD54_0870 (A0A4R6RLJ6), dapE (EDD54_3827, A0A4V3CVI5)
  N-succinyl-(2S,6S)-2,6-diaminopimelate + H2O = (2S,6S)-2,6-diaminopimelate + succinate [RHEA:22608]

Sub-pathway: DL-2,6-diaminopimelate from LL-2,6-diaminopimelate
Step 1 of 1: diaminopimelate epimerase (EC 5.1.1.7). Genes: dapF (EDD54_2990, A0A4R6RDT6)
  (2S,6S)-2,6-diaminopimelate = meso-2,6-diaminopimelate [RHEA:15393]

Sub-pathway: L-lysine from DL-2,6-diaminopimelate
Step 1 of 1: diaminopimelate decarboxylase (EC 4.1.1.20). Genes: lysA (EDD54_2660, A0A4R6RE96)
  meso-2,6-diaminopimelate + H(+) = L-lysine + CO2 [RHEA:15101]
